MapMan bin: Phytohormone action > signalling peptides > CRP (cysteine-rich-peptide) category > EPF/EPFL-peptide activity > EPF-peptide receptor (TMM)
Species: Populus trichocarpa
Database: MapMan bin assignment (PLAZA 5.0)
Identifier: 11.10.2.3.3
Parent bin: Phytohormone action > signalling peptides > CRP (cysteine-rich-peptide) category > EPF/EPFL-peptide activity

Genes assigned to this bin (2):
- LOC18094870 (protein TOO MANY MOUTHS)
- LOC18101887 (receptor like protein 29)
